Pathway: Bacterial chemotaxis - Methylobacterium nodulans
KEGG pathway mno02030
Organism: Methylobacterium nodulans (Prokaryotes > Bacteria > Alphaproteobacteria > Methylobacterium)
The steps and any description are KEGG's general ones. This genome's genes are matched to them by orthology.
Class: Cellular Processes > Cell motility

## Interactions and regulation (reference wiring, genes placed by orthology)
- Mnod_1691 [cheA]/Mnod_0766 [cheA]/Mnod_5453 [cheA] activates Mnod_0388 [cheY] group (Mnod_0388 [cheY], Mnod_1693 [cheY], Mnod_0765 [cheY], Mnod_1517 [cheY], Mnod_2308 [cheY]) and Mnod_5454 [cheB] group (Mnod_5454 [cheB], Mnod_1694 [cheB], Mnod_0762 [cheB], Mnod_3756 [cheB], Mnod_3755 [cheBR]) by phosphorylation.
- Mnod_5454 [cheB] group activates and inhibits Mnod_3496 [mcp]/Mnod_0760 [mcp]/Mnod_5243 [mcp] by demethylation.
- Mnod_3496 [mcp]/Mnod_0760 [mcp]/Mnod_5243 [mcp] activates the complex of Mnod_5449 [cheW] group (Mnod_5449 [cheW], Mnod_5451 [cheW], Mnod_1692 [cheW], Mnod_0761 [cheW]) + Mnod_1691 [cheA]/Mnod_0766 [cheA]/Mnod_5453 [cheA].
- Mnod_0388 [cheY] group acts indirectly on the complex of Mnod_6060 [fliN]/Mnod_6294 [fliN] + Mnod_4715 [fliM] + Mnod_6058 [fliG].
- Mnod_0388 [cheY] group dissociates from Mnod_0769 [cheC].
- The complex of Mnod_6060 [fliN]/Mnod_6294 [fliN] + Mnod_4715 [fliM] + Mnod_6058 [fliG] acts indirectly on the complex of Mnod_4559 [motA] + Mnod_4541 [motB]/Mnod_4558 [motB].
- Mnod_0764 [cheR] group (Mnod_0764 [cheR], Mnod_1695 [cheR], Mnod_5450 [cheR], Mnod_3755 [cheBR]) activates and inhibits Mnod_3496 [mcp]/Mnod_0760 [mcp]/Mnod_5243 [mcp] by methylation.
- Mnod_0191 [cheZ]/Mnod_0387 [cheZ] inhibits Mnod_0388 [cheY] group by dephosphorylation.
- Mnod_6060 [fliN]/Mnod_6294 [fliN] inhibits Mnod_0388 [cheY] group by dephosphorylation.
- Dipeptide activates Mnod_0490 [dppA]/Mnod_1769 [dppA].

## Genes
- Mnod_3496: methyl-accepting chemotaxis sensory transducer [K03406]
- Mnod_0760: methyl-accepting chemotaxis sensory transducer [K03406]
- Mnod_5243: methyl-accepting chemotaxis sensory transducer [K03406]
- Mnod_0490: extracellular solute-binding protein family 5 [K12368]
- Mnod_1769: extracellular solute-binding protein family 5 [K12368]
- Mnod_1691: CheA signal transduction histidine kinase [K03407; EC 2.7.13.3]
- Mnod_0766: CheA signal transduction histidine kinase [K03407; EC 2.7.13.3]
- Mnod_5453: CheA signal transduction histidine kinase [K03407; EC 2.7.13.3]
- Mnod_5449: CheW protein [K03408]
- Mnod_5451: CheW protein [K03408]
- Mnod_1692: CheW protein [K03408]
- Mnod_0761: CheW protein [K03408]
- Mnod_0388: response regulator receiver protein [K03413]
- Mnod_1693: response regulator receiver protein [K03413]
- Mnod_0765: response regulator receiver protein [K03413]
- Mnod_1517: response regulator receiver protein [K03413]
- Mnod_2308: response regulator receiver protein [K03413]
- Mnod_0769: CheC, inhibitor of MCP methylation [K03410]
- Mnod_0191: putative chemotaxis phosphatase, CheZ [K03414]
- Mnod_0387: putative chemotaxis phosphatase, CheZ [K03414]
- Mnod_5454: response regulator receiver modulated CheB methylesterase [K03412; EC 3.1.1.61, 3.5.1.44]
- Mnod_1694: response regulator receiver modulated CheB methylesterase [K03412; EC 3.1.1.61, 3.5.1.44]
- Mnod_0762: response regulator receiver modulated CheB methylesterase [K03412; EC 3.1.1.61, 3.5.1.44]
- Mnod_3756: CheB methylesterase [K03412; EC 3.1.1.61, 3.5.1.44]
- Mnod_3755: MCP methyltransferase/methylesterase, CheR/CheB with PAS/PAC sensor [K13924; EC 2.1.1.80, 3.1.1.61]
- Mnod_0764: MCP methyltransferase, CheR-type [K00575; EC 2.1.1.80]
- Mnod_1695: MCP methyltransferase, CheR-type [K00575; EC 2.1.1.80]
- Mnod_5450: MCP methyltransferase, CheR-type [K00575; EC 2.1.1.80]
- Mnod_6058: flagellar motor switch protein FliG [K02410]
- Mnod_4715: flagellar motor switch protein FliM [K02416]
- Mnod_6060: flagellar motor switch protein FliN [K02417]
- Mnod_6294: surface presentation of antigens (SPOA) protein [K02417]
- Mnod_4559: MotA/TolQ/ExbB proton channel [K02556]
- Mnod_4541: OmpA/MotB domain protein [K02557]
- Mnod_4558: OmpA/MotB domain protein [K02557]
